Protein modification > glycosylation > N-linked glycosylation > dolichol-phosphate biosynthesis > polyprenol reductase (PPRD)
Punica granatum, MapMan bin assignment (PLAZA 5.0)

Identifier: 18.1.1.1.1
Parent bin: Protein modification > glycosylation > N-linked glycosylation > dolichol-phosphate biosynthesis

Genes assigned to this bin (2):
- PGR031G1704
- PGR042G3425
